Organism: Carica papaya
Source: MapMan bin assignment (PLAZA 5.0)

Exoribonuclease (1):
Cpa.g.sc87.78

Exoribonuclease (1):
Cpa.g.sc6.358

Nuclear Targeting (NEXT) activation (4):
Cpa.g.sc173.40, Cpa.g.sc179.38, Cpa.g.sc21.99, Cpa.g.sc115.29

Degradation (1):
Cpa.g.sc1156.4

Poly(A) polymerase (1):
Cpa.g.sc80.55

SUPERKILLER (SKI) regulation (4):
Cpa.g.sc28.112, Cpa.g.sc23.2, Cpa.g.sc36.98, Cpa.g.sc112.72

Regulatory cofactor (1):
Cpa.g.sc108.59

Regulatory cofactor (1):
Cpa.g.sc165.1

MapMan bin: RNA processing > RNA surveillance > exosome complex > associated co-factor activities
Identifier: 16.4.1.2
Parent bin: RNA processing > RNA surveillance > exosome complex
Child terms with annotated genes: RNA processing > RNA surveillance > exosome complex > associated co-factor activities > exoribonuclease (RRP6L) (1); RNA processing > RNA surveillance > exosome complex > associated co-factor activities > exoribonuclease (Dis3/RRP44) (1); RNA processing > RNA surveillance > exosome complex > associated co-factor activities > Nuclear Exosome Targeting (NEXT) activation complex (4); RNA processing > RNA surveillance > exosome complex > associated co-factor activities > RNA degradation surveillance factor (SOP1) (1); RNA processing > RNA surveillance > exosome complex > associated co-factor activities > poly(A) RNA polymerase (TRF4) (1); RNA processing > RNA surveillance > exosome complex > associated co-factor activities > SUPERKILLER (SKI) regulation complex (4); RNA processing > RNA surveillance > exosome complex > associated co-factor activities > regulatory cofactor (RST1) (1); RNA processing > RNA surveillance > exosome complex > associated co-factor activities > regulatory cofactor (RIPR) (1)
